Pathway: Ubiquitin mediated proteolysis - Alternaria dauci
KEGG pathway adac04120
Organism: Alternaria dauci (Eukaryotes > Fungi > Ascomycetes > Dothideomycetes)
The steps and any description are KEGG's general ones. This genome's genes are matched to them by orthology.
Class: Genetic Information Processing > Folding, sorting and degradation

[Genes]
ACET3X_008420 (96088742): ubiquitin-conjugating enzyme E2 R [K02207; EC 2.3.2.23]
ACET3X_005851 (96086173): ubiquitin-large subunit ribosomal protein L40e [K02927]
ACET3X_003626 (96083948): ubiquitin-small subunit ribosomal protein S27Ae [K02977]
ACET3X_008531 (96088853): S-phase kinase-associated protein 1 [K03094]
ACET3X_002654 (96082976): ubiquitin-activating enzyme E1 [K03178; EC 6.2.1.45]
ACET3X_005778 (96086100): cullin 1 [K03347]
ACET3X_000664 (96080986): anaphase-promoting complex subunit 1 [K03348]
ACET3X_000539 (96080861): anaphase-promoting complex subunit 2 [K03349]
ACET3X_003593 (96083915): anaphase-promoting complex subunit 3 [K03350]
ACET3X_001289 (96081611): anaphase-promoting complex subunit 4 [K03351]
ACET3X_005494 (96085816): anaphase-promoting complex subunit 5 [K03352]
ACET3X_003326 (96083648): anaphase-promoting complex subunit 6 [K03353]
ACET3X_003247 (96083569): anaphase-promoting complex subunit 8 [K03355]
ACET3X_004999 (96085321): anaphase-promoting complex subunit 11 [K03358]
ACET3X_004213 (96084535): F-box and leucine-rich repeat protein GRR1 [K03360]
ACET3X_001724 (96082046): F-box and WD-40 domain protein CDC4 [K03361]
ACET3X_005167 (96085489): F-box and WD-40 domain protein CDC4 [K03361]
ACET3X_001858 (96082180): F-box and WD-40 domain protein 1/11 [K03362]
ACET3X_004140 (96084462): F-box and WD-40 domain protein 1/11 [K03362]
ACET3X_006863 (96087185): cell division cycle 20, cofactor of APC complex [K03363]
ACET3X_004785 (96085107): cell division cycle 20-like protein 1, cofactor of APC complex [K03364]
ACET3X_008423 (96088745): E3 ubiquitin-protein ligase RBX1 [K03868; EC 2.3.2.32]
ACET3X_007408 (96087730): cullin 3 [K03869]
ACET3X_009811 (96090133): elongin-C [K03872]
ACET3X_000270 (96080592): ubiquitin-conjugating enzyme E2 J2 [K04554; EC 2.3.2.23]
ACET3X_003339 (96083661): ubiquitin-conjugating enzyme E2 G2 [K04555; EC 2.3.2.23]
ACET3X_008516 (96088838): ubiquitin-conjugating enzyme (huntingtin interacting protein 2) [K04649; EC 2.3.2.23]
ACET3X_008258 (96088580): E3 SUMO-protein ligase PIAS1 [K04706; EC 2.3.2.-]
ACET3X_007078 (96087400): ubiquitin-conjugating enzyme E2 C [K06688; EC 2.3.2.23]
ACET3X_007580 (96087902): ubiquitin-conjugating enzyme E2 D [K06689; EC 2.3.2.23]
ACET3X_008722 (96089044): ubiquitin-conjugating enzyme E2 D [K06689; EC 2.3.2.23]
ACET3X_001829 (96082151): ubiquitin B/C [K08770]
ACET3X_001035 (96081357): STIP1 homology and U-box containing protein 1 [K09561; EC 2.3.2.27]
ACET3X_003653 (96083975): F-box and WD-40 domain protein MET30 [K10259]
ACET3X_008191 (96088513): DNA excision repair protein ERCC-8 [K10570]
ACET3X_007946 (96088268): ubiquitin-conjugating enzyme E2 A [K10573; EC 2.3.2.23]
ACET3X_001806 (96082128): ubiquitin-conjugating enzyme E2 G1 [K10575; EC 2.3.2.23]
ACET3X_007897 (96088219): ubiquitin-conjugating enzyme E2 H [K10576; EC 2.3.2.23]
ACET3X_003891 (96084213): ubiquitin-conjugating enzyme E2 I [K10577]
ACET3X_003467 (96083789): ubiquitin-conjugating enzyme E2 J1 [K10578; EC 2.3.2.23]
ACET3X_007962 (96088284): ubiquitin-conjugating enzyme E2 M [K10579; EC 2.3.2.34]
ACET3X_009281 (96089603): ubiquitin-conjugating enzyme E2 N [K10580; EC 2.3.2.23]
ACET3X_009143 (96089465): ubiquitin-conjugating enzyme E2 O [K10581; EC 2.3.2.24]
ACET3X_009540 (96089862): ubiquitin-conjugating enzyme E2 S [K10583; EC 2.3.2.23]
ACET3X_006491 (96086813): ubiquitin-conjugating enzyme E2 Z [K10585; EC 2.3.2.23]
ACET3X_002089 (96082411): ubiquitin-protein ligase E3 C [K10589; EC 2.3.2.26]
ACET3X_003542 (96083864): E3 ubiquitin-protein ligase TRIP12 [K10590; EC 2.3.2.26]
ACET3X_004013 (96084335): E3 ubiquitin-protein ligase NEDD4 [K10591; EC 2.3.2.26]
ACET3X_008899 (96089221): E3 ubiquitin-protein ligase HUWE1 [K10592; EC 2.3.2.26]
ACET3X_003872 (96084194): ubiquitin conjugation factor E4 B [K10597; EC 2.3.2.27]
ACET3X_002933 (96083255): peptidyl-prolyl cis-trans isomerase-like 2 [K10598; EC 5.2.1.8]
ACET3X_004660 (96084982): pre-mRNA-processing factor 19 [K10599; EC 2.3.2.27]
ACET3X_000712 (96081034): E3 ubiquitin-protein ligase synoviolin [K10601; EC 2.3.2.27]
ACET3X_004395 (96084717): cullin 4 [K10609]
ACET3X_002783 (96083105): DNA damage-binding protein 1 [K10610]
ACET3X_008594 (96088916): ubiquitin-like 1-activating enzyme E1 A [K10684; EC 6.2.1.45]
ACET3X_009809 (96090131): ubiquitin-like 1-activating enzyme E1 B [K10685; EC 6.2.1.45]
ACET3X_006912 (96087234): NEDD8-activating enzyme E1 [K10686; EC 6.2.1.64]
ACET3X_006463 (96086785): ubiquitin-conjugating enzyme E2 W [K10688; EC 2.3.2.23, 2.3.2.25]
